Organism: Zea mays M37W
Source: MaizeGDB_E2P2_M37W E2P2 pathway table (computationally predicted pathway/genome database)

Reactions in order:
1. ADP + a reduced thioredoxin => dADP + an oxidized thioredoxin + H2O (EC 1.17.4.1)
   enzyme: ribonucleoside-diphosphate reductase, encoded by Zm00032ab081340, Zm00032ab283280, Zm00032ab292390, Zm00032ab391430, Zm00032ab395880
2. ATP + dADP => ADP + dATP (EC 2.7.4.6)
   enzyme: nucleoside-diphosphate kinase, encoded by Zm00032ab024510, Zm00032ab084770, Zm00032ab188570, Zm00032ab310550, Zm00032ab361170, Zm00032ab428580, Zm00032ab428790

Genes (12): Zm00032ab081340, Zm00032ab283280, Zm00032ab292390, Zm00032ab391430, Zm00032ab395880, Zm00032ab024510, Zm00032ab084770, Zm00032ab188570, Zm00032ab310550, Zm00032ab361170, Zm00032ab428580, Zm00032ab428790

This is the pathway adenosine deoxyribonucleotides de novo biosynthesis

Identifier: PWY-7227
Pathway class: Adenosine Deoxyribonucleotide De Novo Biosynthesis
Linked pathways: ADP -> adenosine ribonucleotides de novo biosynthesis
Evidence in the reference record: experimental

Summary (from the reference record of this pathway):
Once ADP is formed (see adenosine ribonucleotides de novo biosynthesis) it can be converted to the deoxy form, dADP (dADP), by the enzyme ribonucleoside diphosphate reductase. The enzyme can only accept ribonucleoside diphosphates, and is inacative with the mono- or triphosphate forms. dADP is phosphorylated to the DNA precursor dATP (dATP) by the broad-substrate range nucleoside diphosphate kinase.
